Pathway: Pentose phosphate pathway - Flavobacterium arcticum
KEGG pathway fat00030
Organism: Flavobacterium arcticum (Prokaryotes > Bacteria > Bacteroidota > Flavobacterium)
The steps and any description are KEGG's general ones. This genome's genes are matched to them by orthology.
Class: Metabolism > Carbohydrate metabolism

Pentose phosphate pathway, non-oxidative phase, fructose-6P => ribose-5P (module M00007, complete in this genome):
1. D-Fructose 6-phosphate + D-Glyceraldehyde 3-phosphate <=> D-Erythrose 4-phosphate + D-Xylulose 5-phosphate (R01067, EC 2.2.1.1). Catalysed by transketolase: DVK85_02020, DVK85_02025.
2. D-Erythrose 4-phosphate + D-Fructose 6-phosphate <=> Sedoheptulose 7-phosphate + D-Glyceraldehyde 3-phosphate. Sedoheptulose 7-phosphate + D-Glyceraldehyde 3-phosphate <=> D-Erythrose 4-phosphate + D-Fructose 6-phosphate (R08575, EC 2.2.1.2). Catalysed by transaldolase: fsa (DVK85_08680).
3. Sedoheptulose 7-phosphate + D-Glyceraldehyde 3-phosphate <=> D-Ribose 5-phosphate + D-Xylulose 5-phosphate (R01641, EC 2.2.1.1). Catalysed by transketolase: DVK85_02020, DVK85_02025.
4. D-Xylulose 5-phosphate <=> D-Ribulose 5-phosphate. D-Ribulose 5-phosphate <=> D-Xylulose 5-phosphate (R01529, EC 5.1.3.1). Catalysed by ribulose-phosphate 3-epimerase: DVK85_03135.
5. D-Ribulose 5-phosphate <=> D-Ribose 5-phosphate. D-Ribose 5-phosphate <=> D-Ribulose 5-phosphate (R01056, EC 5.3.1.6). Catalysed by ribose 5-phosphate isomerase B: rpiB (DVK85_05270).

Pentose phosphate pathway (Pentose phosphate cycle) (module M00004, partly present):
1. beta-D-Glucose 6-phosphate => D-Glucono-1,5-lactone 6-phosphate. Reaction R02736 or R10907. No gene is listed for this step.
2. D-Glucono-1,5-lactone 6-phosphate => 6-Phospho-D-gluconate. D-Glucono-1,5-lactone 6-phosphate + H2O <=> 6-Phospho-D-gluconate (R02035, EC 3.1.1.31). Catalysed by 6-phosphogluconolactonase: DVK85_10335.
3. 6-Phospho-D-gluconate => D-Ribulose 5-phosphate. Reaction R01528 or R10221. No gene is listed for this step.
4. D-Ribulose 5-phosphate <=> D-Xylulose 5-phosphate. Reaction R01529 (DVK85_03135), as in step 4 of module M00007.
5. From the product of step 3: D-Ribulose 5-phosphate <=> D-Ribose 5-phosphate. Reaction R01056 (rpiB), as in step 5 of module M00007.
6. D-Ribose 5-phosphate + D-Xylulose 5-phosphate <=> Sedoheptulose 7-phosphate + D-Glyceraldehyde 3-phosphate. Reaction R01641 (DVK85_02020, DVK85_02025), as in step 3 of module M00007.
7. Sedoheptulose 7-phosphate + D-Glyceraldehyde 3-phosphate <=> D-Erythrose 4-phosphate + D-Fructose 6-phosphate. Reaction R08575 (fsa), as in step 2 of module M00007.
8. D-Erythrose 4-phosphate + D-Xylulose 5-phosphate <=> D-Fructose 6-phosphate + D-Glyceraldehyde 3-phosphate. Reaction R01067 (DVK85_02020, DVK85_02025), as in step 1 of module M00007.
9. D-Fructose 6-phosphate <=> alpha-D-Glucose 6-phosphate. alpha-D-Glucose 6-phosphate <=> D-Fructose 6-phosphate (R13199, EC 5.3.1.9). Catalysed by glucose-6-phosphate isomerase: DVK85_06870.
10. alpha-D-Glucose 6-phosphate <=> beta-D-Glucose 6-phosphate (R02739, EC 5.3.1.9). Catalysed by glucose-6-phosphate isomerase: DVK85_06870.

Formaldehyde assimilation, ribulose monophosphate pathway (module M00345, partly present):
1. D-Ribulose 5-phosphate + Formaldehyde <=> D-arabino-Hex-3-ulose 6-phosphate. Reaction R05338. No gene is listed for this step.
2. D-arabino-Hex-3-ulose 6-phosphate <=> D-Fructose 6-phosphate. Reaction R05339. No gene is listed for this step.
3. D-Fructose 6-phosphate => D-Fructose 1,6-bisphosphate. ATP + D-Fructose 6-phosphate <=> ADP + D-Fructose 1,6-bisphosphate (R00756, EC 2.7.1.11). Catalysed by 6-phosphofructokinase 1: pfkA (DVK85_11345); 6-phosphofructokinase 2: DVK85_13295.
4. D-Fructose 1,6-bisphosphate <=> D-Glyceraldehyde 3-phosphate. D-Fructose 1,6-bisphosphate <=> Glycerone phosphate + D-Glyceraldehyde 3-phosphate (R01068, EC 4.1.2.13). Catalysed by fructose-bisphosphate aldolase, class II: DVK85_03450.

Further reactions:
- D-Ribose 5-phosphate <=> 5-Phospho-alpha-D-ribose 1-diphosphate. ATP + D-Ribose 5-phosphate <=> AMP + 5-Phospho-alpha-D-ribose 1-diphosphate (R01049, EC 2.7.6.1). Catalysed by ribose-phosphate pyrophosphokinase: DVK85_04725.
- D-Fructose 1,6-bisphosphate => D-Fructose 6-phosphate. D-Fructose 1,6-bisphosphate + H2O <=> D-Fructose 6-phosphate + Orthophosphate (R00762, EC 3.1.3.11). Catalysed by fructose-1,6-bisphosphatase I: DVK85_07385.
- alpha-D-Glucose 6-phosphate <=> beta-D-Fructose 6-phosphate (R02740, EC 5.3.1.9). Catalysed by glucose-6-phosphate isomerase: DVK85_06870.
- alpha-D-Ribose 1-phosphate <=> D-Ribose 5-phosphate (R01057, EC 5.4.2.2). Catalysed by phosphoglucomutase: DVK85_13225.
- 2-Deoxy-D-ribose 5-phosphate <=> D-Glyceraldehyde 3-phosphate. 2-Deoxy-D-ribose 5-phosphate <=> D-Glyceraldehyde 3-phosphate + Acetaldehyde (R01066, EC 4.1.2.4). Catalysed by deoxyribose-phosphate aldolase: deoC (DVK85_03740).

Modules complete in this genome:
- PRPP biosynthesis, ribose-5P => PRPP (M00005)
- Pentose phosphate pathway, non-oxidative phase, fructose-6P => ribose-5P (M00007)
